Glycolysis in Sporomusa termitida DSM 4440

Genome GCF_007641255.1 (Negativicutes); 11 of 18 orthologous groups present.

- Hxk, Hexokinase (COG5026; EC 2.7.1.1): SPTER_RS14580 (WP_144351059.1, 418 aa)
  a D-hexose + ATP = a D-hexose 6-phosphate + ADP + H(+)
- Pgi, Glucose-6-phosphate isomerase (COG0166; EC 5.3.1.9): SPTER_RS16935 (WP_144351457.1, 494 aa)
  alpha-D-glucose 6-phosphate = beta-D-fructose 6-phosphate
- PfkA, 6-phosphofructokinase, ATP- or PPi-dependent (COG0205; EC 2.7.1.11;EC 2.7.1.90): SPTER_RS00160 (WP_144348512.1, 365 aa), SPTER_RS02150 (WP_211367562.1, 320 aa)
  beta-D-fructose 6-phosphate + ATP = beta-D-fructose 1,6-bisphosphate + ADP + H(+); beta-D-fructose 6-phosphate + diphosphate = beta-D-fructose 1,6-bisphosphate + phosphate + H(+)
- RbsK, 6-phosphofructokinase, ribokinase family (COG0524; EC 2.7.1.11): SPTER_RS12460 (WP_144350687.1, 314 aa), SPTER_RS20990 (WP_211367358.1, 340 aa)
  beta-D-fructose 6-phosphate + ATP = beta-D-fructose 1,6-bisphosphate + ADP + H(+)
- Fba, Fructose bisphosphate aldolase, class II (COG0191; EC 4.1.2.13): SPTER_RS10950 (WP_246105572.1, 277 aa), SPTER_RS12210 (WP_144350659.1, 309 aa), SPTER_RS19975 (WP_144352008.1, 279 aa)
  beta-D-fructose 1,6-bisphosphate = D-glyceraldehyde 3-phosphate + dihydroxyacetone phosphate
- TpiA, Triosephosphate isomerase (COG0149; EC 5.3.1.1): SPTER_RS16200 (WP_144351322.1, 249 aa)
  D-glyceraldehyde 3-phosphate = dihydroxyacetone phosphate
- GapA, Glyceraldehyde-3-phosphate dehydrogenase (COG0057; EC 1.2.1.12): SPTER_RS16210 (WP_144351324.1, 335 aa)
  D-glyceraldehyde 3-phosphate + phosphate + NAD(+) = (2R)-3-phospho-glyceroyl phosphate + NADH + H(+)
- Pgk, 3-phosphoglycerate kinase (COG0126; EC 2.7.2.3): SPTER_RS16205 (WP_144351323.1, 395 aa)
  (2R)-3-phosphoglycerate + ATP = (2R)-3-phospho-glyceroyl phosphate + ADP
- GpmI, Phosphoglycerate mutase, BPG-independent (COG0696; EC 5.4.2.12): SPTER_RS10900 (WP_144350438.1, 305 aa), SPTER_RS16195 (WP_144351321.1, 513 aa)
  (2R)-2-phosphoglycerate = (2R)-3-phosphoglycerate
- Eno, Enolase (COG0148; EC 4.2.1.11): SPTER_RS16190 (WP_144351320.1, 429 aa), SPTER_RS19165 (WP_144351862.1, 431 aa)
  (2R)-2-phosphoglycerate = phosphoenolpyruvate + H2O
- PykF, Pyruvate kinase (COG0469; EC 2.7.1.40): SPTER_RS11675 (WP_246105583.1, 585 aa)
  pyruvate + ATP = phosphoenolpyruvate + ADP + H(+)
Not found in this genome: Glk (COG0837), OxdD (COG2140), Pfk2 (COG4809), Fba1 (COG3588), FbaB (COG1830), GpmA (COG0588), ApgM (COG3635)
